Lipopolysaccharide biosynthesis in Limnovirga soli

Class: Bacterial outer membrane biogenesis. Proteins placed by automatic annotation (unreviewed entries).

Member: 3-deoxy-8-phosphooctulonate synthase (EC 2.5.1.55). Genes: kdsA (GD597_04795, A0A8J8JVY7)
  D-arabinose 5-phosphate + phosphoenolpyruvate + H2O = 3-deoxy-alpha-D-manno-2-octulosonate-8-phosphate + phosphate [RHEA:14053]
